EMBL GEMs Pseudothermotoga lettingae TMO: Glycerophospholipid metabolism
Organism: Pseudothermotoga lettingae TMO
84 reactions and 9 genes.
The model file names no subsystems; reactions are grouped by the subsystem or pathway that their identifiers have in BiGG, VMH, KEGG or MetaCyc, so a group may be only a fragment of its pathway.

1. Acyl-(acyl carrier protein):phosphate acyltransferase (C12:0)
   Dodecanoyl-ACP (n-C12:0ACP) + H+ + Phosphate → Acyl carrier protein + Dodecanoly-phosphate (n-C12:0)  (cytosol)
   Genes: WP_012003924.1

2. Acyl-phosphate:glycerol-3-phosphate acyltransferase (C12:0)
   Dodecanoly-phosphate (n-C12:0) + Glycerol 3-phosphate → 1-dodecanoyl-sn-glycerol 3-phosphate + H+ + Phosphate  (cytosol)
   Genes: WP_012003683.1

3. 1-tetradecanoyl-sn-glycerol 3-phosphate O-acyltransferase (n-C12:0), EC 2.3.1.51
   1-dodecanoyl-sn-glycerol 3-phosphate + Dodecanoyl-ACP (n-C12:0ACP) → Acyl carrier protein + 1,2-didodecanoyl-sn-glycerol 3-phosphate  (cytosol)

4. CDP-diacylglycerol synthetase (n-C12:0), EC 2.7.7.41
   CTP + H+ + 1,2-didodecanoyl-sn-glycerol 3-phosphate → CDP-1,2-didodecanoylglycerol + Diphosphate  (cytosol)
   Genes: WP_012002789.1

5. Phosphatidylserine syntase (n-C12:0), EC 2.7.8.8
   CDP-1,2-didodecanoylglycerol + L-Serine → CMP + H+ + Phosphatidylserine (didodecanoyl, n-C12:0)  (cytosol)

6. Phosphatidylserine decarboxylase (n-C12:0), EC 4.1.1.65
   H+ + Phosphatidylserine (didodecanoyl, n-C12:0) → CO2 + Phosphatidylethanolamine (didodecanoyl, n-C12:0)  (cytosol)

7. Phosphatidate phosphatase (n-C12:0)
   H2O + 1,2-didodecanoyl-sn-glycerol 3-phosphate → 1,2-Diacyl-sn-glycerol (didodecanoyl, n-C12:0) + Phosphate  (cytosol)

8. Diacylglycerol kinase (n-C12:0)
   1,2-Diacyl-sn-glycerol (didodecanoyl, n-C12:0) + ATP → ADP + H+ + 1,2-didodecanoyl-sn-glycerol 3-phosphate  (cytosol)
   Genes: WP_012002795.1

9. Acyl-(acyl carrier protein):phosphate acyltransferase (C14:0)
   H+ + Myristoyl-ACP (n-C14:0ACP) + Phosphate → Acyl carrier protein + Tetradecanoyl-phosphate (n-C14:0)  (cytosol)
   Genes: WP_012003924.1

10. Acyl-phosphate:glycerol-3-phosphate acyltransferase (C14:0)
   Glycerol 3-phosphate + Tetradecanoyl-phosphate (n-C14:0) → 1-tetradecanoyl-sn-glycerol 3-phosphate + H+ + Phosphate  (cytosol)
   Genes: WP_012003683.1

11. 1-tetradecanoyl-sn-glycerol 3-phosphate O-acyltransferase (n-C14:0), EC 2.3.1.51
   1-tetradecanoyl-sn-glycerol 3-phosphate + Myristoyl-ACP (n-C14:0ACP) → Acyl carrier protein + 1,2-ditetradecanoyl-sn-glycerol 3-phosphate  (cytosol)

12. CDP-diacylglycerol synthetase (n-C14:0), EC 2.7.7.41
   CTP + H+ + 1,2-ditetradecanoyl-sn-glycerol 3-phosphate → CDP-1,2-ditetradecanoylglycerol + Diphosphate  (cytosol)
   Genes: WP_012002789.1

13. Phosphatidylserine syntase (n-C14:0)
   CDP-1,2-ditetradecanoylglycerol + L-Serine → CMP + H+ + Phosphatidylserine (ditetradecanoyl, n-C14:0)  (cytosol)

14. Phosphatidylserine decarboxylase (n-C14:0)
   H+ + Phosphatidylserine (ditetradecanoyl, n-C14:0) → CO2 + Phosphatidylethanolamine (ditetradecanoyl, n-C14:0)  (cytosol)

15. Phosphatidate phosphatase (n-C14:0)
   H2O + 1,2-ditetradecanoyl-sn-glycerol 3-phosphate → 1,2-Diacyl-sn-glycerol (ditetradecanoyl, n-C14:0) + Phosphate  (cytosol)

16. Diacylglycerol kinase (n-C14:0)
   1,2-Diacyl-sn-glycerol (ditetradecanoyl, n-C14:0) + ATP → ADP + H+ + 1,2-ditetradecanoyl-sn-glycerol 3-phosphate  (cytosol)
   Genes: WP_012002795.1

17. Acyl-(acyl carrier protein):phosphate acyltransferase (C14:1)
   H+ + Phosphate + Cis-tetradec-7-enoyl-[acyl-carrier protein] (n-C14:1) → Acyl carrier protein + Tetradecanoyl-phosphate (n-C14:1)  (cytosol)
   Genes: WP_012003924.1

18. Acylphosphatase (C14:1)
   H2O + Tetradecanoyl-phosphate (n-C14:1) → 2 H+ + Phosphate + Tetradecenoate (n-C14:1)  (cytosol)

19. 2-acyl-glycerophospho-ethanolamine acyltransferase (n-C14:1)
   2-Acyl-sn-glycero-3-phosphoethanolamine (n-C14:1) + ATP + Tetradecenoate (n-C14:1) → AMP + Phosphatidylethanolamine (ditetradec-7-enoyl, n-C14:1) + Diphosphate  (cytosol)

20. Acyl-(acyl carrier protein):phosphate acyltransferase (C16:0)
   H+ + Palmitoyl-ACP (n-C16:0ACP) + Phosphate → Acyl carrier protein + Hexadecanoyl-phosphate (n-C16:0)  (cytosol)
   Genes: WP_012003924.1

21. Acyl-phosphate:glycerol-3-phosphate acyltransferase (C16:0)
   Glycerol 3-phosphate + Hexadecanoyl-phosphate (n-C16:0) → 1-hexadecanoyl-sn-glycerol 3-phosphate + H+ + Phosphate  (cytosol)
   Genes: WP_012003683.1

22. 1-hexadecanoyl-sn-glycerol 3-phosphate O-acyltransferase (n-C16:0), EC 2.3.1.51
   1-hexadecanoyl-sn-glycerol 3-phosphate + Palmitoyl-ACP (n-C16:0ACP) → Acyl carrier protein + 1,2-dihexadecanoyl-sn-glycerol 3-phosphate  (cytosol)
   Genes: WP_012002376.1

23. CDP-diacylglycerol synthetase (n-C16:0), EC 2.7.7.41
   CTP + H+ + 1,2-dihexadecanoyl-sn-glycerol 3-phosphate → CDP-1,2-dihexadecanoylglycerol + Diphosphate  (cytosol)
   Genes: WP_012002789.1 or WP_012003825.1

24. CDPPT160
   CDP-1,2-dihexadecanoylglycerol + Myo-Inositol → CMP + H+ + Phosphatidyl 1D myo inositol  (cytosol)

25. Phosphatidylserine syntase (n-C16:0), EC 2.7.8.8
   CDP-1,2-dihexadecanoylglycerol + L-Serine → CMP + H+ + Phosphatidylserine (dihexadecanoyl, n-C16:0)  (cytosol)

26. Phosphatidylserine decarboxylase (n-C16:0), EC 4.1.1.65
   H+ + Phosphatidylserine (dihexadecanoyl, n-C16:0) → CO2 + Phosphatidylethanolamine (dihexadecanoyl, n-C16:0)  (cytosol)

27. Acyl-(acyl carrier protein):phosphate acyltransferase (C16:1)
   H+ + Cis-hexadec-9-enoyl-[acyl-carrier protein] (n-C16:1) + Phosphate → Acyl carrier protein + Hexadecanoyl-phosphate (n-C16:1)  (cytosol)
   Genes: WP_012003924.1

28. Acylphosphatase (C16:1)
   H2O + Hexadecanoyl-phosphate (n-C16:1) → 2 H+ + Hexadecenoate (n-C16:1) + Phosphate  (cytosol)

29. 2-acyl-glycerophospho-ethanolamine acyltransferase (n-C16:1)
   2-Acyl-sn-glycero-3-phosphoethanolamine (n-C16:1) + ATP + Hexadecenoate (n-C16:1) → AMP + Phosphatidylethanolamine (dihexadec-9enoyl, n-C16:1) + Diphosphate  (cytosol)

30. Acyl-(acyl carrier protein):phosphate acyltransferase (C18:0)
   H+ + Octadecanoyl-ACP (n-C18:0ACP) + Phosphate → Acyl carrier protein + Octadecanoyl-phosphate (n-C18:0)  (cytosol)
   Genes: WP_012003924.1

31. Acyl-phosphate:glycerol-3-phosphate acyltransferase (C18:0)
   Glycerol 3-phosphate + Octadecanoyl-phosphate (n-C18:0) → 1-octadecanoyl-sn-glycerol 3-phosphate + H+ + Phosphate  (cytosol)
   Genes: WP_012003683.1

32. 1-octadecanoyl-sn-glycerol 3-phosphate O-acyltransferase (n-C18:0), EC 2.3.1.51
   1-octadecanoyl-sn-glycerol 3-phosphate + Octadecanoyl-ACP (n-C18:0ACP) → Acyl carrier protein + 1,2-dioctadecanoyl-sn-glycerol 3-phosphate  (cytosol)

33. CDP-diacylglycerol synthetase (n-C18:0), EC 2.7.7.41
   CTP + H+ + 1,2-dioctadecanoyl-sn-glycerol 3-phosphate → CDP-1,2-dioctadecanoylglycerol + Diphosphate  (cytosol)
   Genes: WP_012002789.1

34. Phosphatidylserine syntase (n-C18:0), EC 2.7.8.8
   CDP-1,2-dioctadecanoylglycerol + L-Serine → CMP + H+ + Phosphatidylserine (dioctadecanoyl, n-C18:0)  (cytosol)

35. Phosphatidylserine decarboxylase (n-C18:0), EC 4.1.1.65
   H+ + Phosphatidylserine (dioctadecanoyl, n-C18:0) → CO2 + Phosphatidylethanolamine (dioctadecanoyl, n-C18:0)  (cytosol)

36. Phosphatidate phosphatase (n-C18:0)
   H2O + 1,2-dioctadecanoyl-sn-glycerol 3-phosphate → 1,2-Diacyl-sn-glycerol (dioctadecanoyl, n-C18:0) + Phosphate  (cytosol)

37. Diacylglycerol kinase (n-C18:0)
   1,2-Diacyl-sn-glycerol (dioctadecanoyl, n-C18:0) + ATP → ADP + H+ + 1,2-dioctadecanoyl-sn-glycerol 3-phosphate  (cytosol)
   Genes: WP_012002795.1

38. Acyl-(acyl carrier protein):phosphate acyltransferase (C18:1)
   H+ + Cis-octadec-11-enoyl-[acyl-carrier protein] (n-C18:1) + Phosphate → Acyl carrier protein + Octadecanoyl-phosphate (n-C18:1)  (cytosol)
   Genes: WP_012003924.1

39. Acyl-phosphate:glycerol-3-phosphate acyltransferase (C18:1)
   Glycerol 3-phosphate + Octadecanoyl-phosphate (n-C18:1) → 1-octadec-11-enoyl-sn-glycerol 3-phosphate + H+ + Phosphate  (cytosol)
   Genes: WP_012003683.1

40. 1-octadec-7-enoyl-sn-glycerol 3-phosphate O-acyltransferase (n-C18:1), EC 2.3.1.51
   1-octadec-11-enoyl-sn-glycerol 3-phosphate + Cis-octadec-11-enoyl-[acyl-carrier protein] (n-C18:1) → Acyl carrier protein + 1,2-dioctadec-11-enoyl-sn-glycerol 3-phosphate  (cytosol)

41. CDP-diacylglycerol synthetase (n-C18:1), EC 2.7.7.41
   CTP + H+ + 1,2-dioctadec-11-enoyl-sn-glycerol 3-phosphate → CDP-1,2-dioctadec-11-enoylglycerol + Diphosphate  (cytosol)
   Genes: WP_012002789.1

42. Phosphatidylglycerol synthase (n-C18:1), EC 2.7.8.5
   CDP-1,2-dioctadec-11-enoylglycerol + Glycerol 3-phosphate → CMP + H+ + Phosphatidylglycerophosphate (dioctadec-11-enoyl, n-C18:1)  (cytosol)

43. Phosphatidate phosphatase (n-C18:1)
   H2O + 1,2-dioctadec-11-enoyl-sn-glycerol 3-phosphate → 1,2-Diacyl-sn-glycerol (dioctadec-11-enoyl, n-C18:1) + Phosphate  (cytosol)

44. Diacylglycerol kinase (n-C18:1)
   1,2-Diacyl-sn-glycerol (dioctadec-11-enoyl, n-C18:1) + ATP → ADP + H+ + 1,2-dioctadec-11-enoyl-sn-glycerol 3-phosphate  (cytosol)
   Genes: WP_012002795.1

45. Aldose reductase (acetol)
   Acetol + H+ + NADH → (R)-Propane-1,2-diol + NAD+  (cytosol)

46. Diacylglycerol kinase (n-C16:0), EC 2.7.1.107
   1,2-Diacyl-sn-glycerol (dihexadecanoyl, n-C16:0) + ATP → ADP + H+ + 1,2-dihexadecanoyl-sn-glycerol 3-phosphate  (cytosol)
   Genes: WP_012002795.1

47. Lysophospholipase L2 (2-acylglycerophosphotidate, n-C12:0), EC 3.1.1.5
   2-dodecanoyl-sn-glycerol 3-phosphate + H2O → Dodecanoate (n-C12:0) + Glycerol 3-phosphate + 2 H+  (cytosol)

48. Glycerol-3-phosphate acyltransferase (C12:0), EC 2.3.1.15
   Dodecanoyl-ACP (n-C12:0ACP) + Glycerol 3-phosphate → 1-dodecanoyl-sn-glycerol 3-phosphate + Acyl carrier protein  (cytosol)
   Genes: WP_012003924.1

49. Glycerol-3-phosphate acyltransferase (C14:0), EC 2.3.1.15
   Glycerol 3-phosphate + Myristoyl-ACP (n-C14:0ACP) → 1-tetradecanoyl-sn-glycerol 3-phosphate + Acyl carrier protein  (cytosol)
   Genes: WP_012003924.1

50. Glycerol-3-phosphate acyltransferase (C16:0), EC 2.3.1.15
   Glycerol 3-phosphate + Palmitoyl-ACP (n-C16:0ACP) → 1-hexadecanoyl-sn-glycerol 3-phosphate + Acyl carrier protein  (cytosol)
   Genes: WP_012003924.1

51. Glycerol-3-phosphate acyltransferase (C18:0), EC 2.3.1.15
   Glycerol 3-phosphate + Octadecanoyl-ACP (n-C18:0ACP) → 1-octadecanoyl-sn-glycerol 3-phosphate + Acyl carrier protein  (cytosol)
   Genes: WP_012003924.1

52. Glycerol-3-phosphate acyltransferase (C18:1), EC 2.3.1.15
   Glycerol 3-phosphate + Cis-octadec-11-enoyl-[acyl-carrier protein] (n-C18:1) → 1-octadec-11-enoyl-sn-glycerol 3-phosphate + Acyl carrier protein  (cytosol)
   Genes: WP_012003924.1

53. Glycerol-3-phosphate dehydrogenase (NAD), EC 1.1.1.94
   Glycerol 3-phosphate + NAD+ ⇌ Dihydroxyacetone phosphate + H+ + NADH  (cytosol)
   Genes: WP_012002056.1 or WP_012003140.1

54. Lysophospholipase L2 (2-acylglycerophosphotidate, n-C14:0), EC 3.1.1.5
   2-tetradecanoyl-sn-glycerol 3-phosphate + H2O → Glycerol 3-phosphate + 2 H+ + Tetradecanoate (n-C14:0)  (cytosol)

55. Lysophospholipase L2 (2-acylglycerophosphotidate, n-C16:0), EC 3.1.1.5
   2-hexadecanoyl-sn-glycerol 3-phosphate + H2O → Glycerol 3-phosphate + 2 H+ + Hexadecanoate (n-C16:0)  (cytosol)

56. Lysophospholipase L2 (2-acylglycerophosphotidate, n-C18:0), EC 3.1.1.5
   2-octadecanoyl-sn-glycerol 3-phosphate + H2O → Glycerol 3-phosphate + 2 H+ + Octadecanoate (n-C18:0)  (cytosol)

57. Lysophospholipase L2 (2-acylglycerophosphotidate, n-C18:1)
   2-octadec-11-enoyl-sn-glycerol 3-phosphate + H2O → Glycerol 3-phosphate + 2 H+ + Octadecenoate (n-C18:1)  (cytosol)

58. 2-acyl-glycerophospho-ethanolamine acyltransferase (n-C18:1)
   2-Acyl-sn-glycero-3-phosphoethanolamine (n-C18:1) + ATP + Octadecenoate (n-C18:1) → AMP + Phosphatidylethanolamine (dioctadec-11-enoyl, n-C18:1) + Diphosphate  (cytosol)

59. 2-acyl-glycerophospho-glycerol acyltransferase (n-C18:1)
   2-Acyl-sn-glycero-3-phosphoglycerol (n-C18:1) + ATP + Octadecenoate (n-C18:1) → AMP + Phosphatidylglycerol (dioctadec-11-enoyl, n-C18:1) + Diphosphate  (cytosol)

60. Lysophospholipase L2 (2-acylglycerophosphoethanolamine, n-C12:0)
   2-Acyl-sn-glycero-3-phosphoethanolamine (n-C12:0) + H2O → Dodecanoate (n-C12:0) + Sn-Glycero-3-phosphoethanolamine + H+  (cytosol)

61. Glycerophosphodiester phosphodiesterase (Glycerophosphoethanolamine), EC 3.1.4.46
   Sn-Glycero-3-phosphoethanolamine + H2O → Ethanolamine + Glycerol 3-phosphate + H+  (cytosol)
   Genes: WP_012002586.1

62. Lysophospholipase L2 (2-acylglycerophosphoethanolamine, n-C14:0)
   2-Acyl-sn-glycero-3-phosphoethanolamine (n-C14:0) + H2O → Sn-Glycero-3-phosphoethanolamine + H+ + Tetradecanoate (n-C14:0)  (cytosol)

63. Lysophospholipase L2 (2-acylglycerophosphoethanolamine, n-C16:0), EC 3.1.1.5
   2-Acyl-sn-glycero-3-phosphoethanolamine (n-C16:0) + H2O → Sn-Glycero-3-phosphoethanolamine + H+ + Hexadecanoate (n-C16:0)  (cytosol)

64. Lysophospholipase L2 (2-acylglycerophosphoethanolamine, n-C18:0), EC 3.1.1.5
   2-Acyl-sn-glycero-3-phosphoethanolamine (n-C18:0) + H2O → Sn-Glycero-3-phosphoethanolamine + H+ + Octadecanoate (n-C18:0)  (cytosol)

65. Lysophospholipase L2 (2-acylglycerophosphoglycerol, n-C18:1)
   2-Acyl-sn-glycero-3-phosphoglycerol (n-C18:1) + H2O → Glycerophosphoglycerol + H+ + Octadecenoate (n-C18:1)  (cytosol)

66. Glycerophosphodiester phosphodiesterase (Glycerophosphoglycerol), EC 3.1.4.46
   Glycerophosphoglycerol + H2O → Glycerol + Glycerol 3-phosphate + H+  (cytosol)

67. Phosphatidylglycerol phosphate phosphatase (periplasm, n-C18:1), EC 3.1.3.27
   H2O + Phosphatidylglycerophosphate (dioctadec-11-enoyl, n-C18:1) → Phosphatidylglycerol (dioctadec-11-enoyl, n-C18:1) + Phosphate  (periplasm)

68. Phospholipase A1 (phosphatidylglycerol, n-C18:1) (periplasm)
   H2O + Phosphatidylglycerol (dioctadec-11-enoyl, n-C18:1) → 2-Acyl-sn-glycero-3-phosphoglycerol (n-C18:1) + H+ + Octadecenoate (n-C18:1)  (periplasm)

69. Phospholipase A1 (phosphatidate, n-C12:0) (periplasm), EC 3.1.1.32
   H2O + 1,2-didodecanoyl-sn-glycerol 3-phosphate → 2-dodecanoyl-sn-glycerol 3-phosphate + Dodecanoate (n-C12:0)  (periplasm)

70. Phospholipase A1 (phosphatidate, n-C14:0) (periplasm), EC 3.1.1.32
   H2O + 1,2-ditetradecanoyl-sn-glycerol 3-phosphate → 2-tetradecanoyl-sn-glycerol 3-phosphate + Tetradecanoate (n-C14:0)  (periplasm)

71. Phospholipase A1 (phosphatidate, n-C16:0) (periplasm), EC 3.1.1.32
   H2O + 1,2-dihexadecanoyl-sn-glycerol 3-phosphate → 2-hexadecanoyl-sn-glycerol 3-phosphate + Hexadecanoate (n-C16:0)  (periplasm)

72. Phospholipase A1 (phosphatidate, n-C18:0) (periplasm), EC 3.1.1.32
   H2O + 1,2-dioctadecanoyl-sn-glycerol 3-phosphate → 2-octadecanoyl-sn-glycerol 3-phosphate + Octadecanoate (n-C18:0)  (periplasm)

73. Phospholipase A1 (phosphatidate, n-C18:1) (periplasm)
   H2O + 1,2-dioctadec-11-enoyl-sn-glycerol 3-phosphate → 2-octadec-11-enoyl-sn-glycerol 3-phosphate + Octadecenoate (n-C18:1)  (periplasm)

74. Phospholipase A1 (phosphatidylethanolamine, n-C12:0) (periplasm)
   H2O + Phosphatidylethanolamine (didodecanoyl, n-C12:0) → 2-Acyl-sn-glycero-3-phosphoethanolamine (n-C12:0) + Dodecanoate (n-C12:0) + H+  (periplasm)

75. Phospholipase A1 (phosphatidylethanolamine, n-C14:0) (periplasm)
   H2O + Phosphatidylethanolamine (ditetradecanoyl, n-C14:0) → 2-Acyl-sn-glycero-3-phosphoethanolamine (n-C14:0) + H+ + Tetradecanoate (n-C14:0)  (periplasm)

76. Phospholipase A1 (phosphatidylethanolamine, n-C14:1) (periplasm)
   H2O + Phosphatidylethanolamine (ditetradec-7-enoyl, n-C14:1) → 2-Acyl-sn-glycero-3-phosphoethanolamine (n-C14:1) + H+ + Tetradecenoate (n-C14:1)  (periplasm)

77. Phospholipase A1 (phosphatidylethanolamine, n-C16:0) (periplasm), EC 3.1.1.32
   H2O + Phosphatidylethanolamine (dihexadecanoyl, n-C16:0) → 2-Acyl-sn-glycero-3-phosphoethanolamine (n-C16:0) + H+ + Hexadecanoate (n-C16:0)  (periplasm)

78. Phospholipase A1 (phosphatidylethanolamine, n-C16:1) (periplasm)
   H2O + Phosphatidylethanolamine (dihexadec-9enoyl, n-C16:1) → 2-Acyl-sn-glycero-3-phosphoethanolamine (n-C16:1) + H+ + Hexadecenoate (n-C16:1)  (periplasm)

79. Phospholipase A1 (phosphatidylethanolamine, n-C18:0) (periplasm), EC 3.1.1.32
   H2O + Phosphatidylethanolamine (dioctadecanoyl, n-C18:0) → 2-Acyl-sn-glycero-3-phosphoethanolamine (n-C18:0) + H+ + Octadecanoate (n-C18:0)  (periplasm)

80. Phospholipase A1 (phosphatidylethanolamine, n-C18:1) (periplasm)
   H2O + Phosphatidylethanolamine (dioctadec-11-enoyl, n-C18:1) → 2-Acyl-sn-glycero-3-phosphoethanolamine (n-C18:1) + H+ + Octadecenoate (n-C18:1)  (periplasm)

81. CDP-Diacylglycerol pyrophostatase (n-C16:1), EC 3.6.1.26
   CDP-1,2-dihexadec-9-enoylglycerol + H2O → CMP + 2 H+ + 1,2-dihexadec-9-enoyl-sn-glycerol 3-phosphate  (cytosol)

82. CDP-diacylglycerol synthetase (n-C16:1), EC 2.7.7.41
   CTP + H+ + 1,2-dihexadec-9-enoyl-sn-glycerol 3-phosphate → CDP-1,2-dihexadec-9-enoylglycerol + Diphosphate  (cytosol)
   Genes: WP_012002789.1

83. Phosphatidate phosphatase (n-C16:1)
   H2O + 1,2-dihexadec-9-enoyl-sn-glycerol 3-phosphate → 1,2-Diacyl-sn-glycerol (dihexadec-9-enoyl, n-C16:1) + Phosphate  (cytosol)

84. Diacylglycerol kinase (n-C16:1)
   1,2-Diacyl-sn-glycerol (dihexadec-9-enoyl, n-C16:1) + ATP → ADP + H+ + 1,2-dihexadec-9-enoyl-sn-glycerol 3-phosphate  (cytosol)
   Genes: WP_012002795.1

Genes: WP_012003924.1, WP_012002376.1, WP_012003683.1, WP_012002795.1, WP_012002789.1, WP_012003825.1, WP_012002056.1, WP_012003140.1, WP_012002586.1